Organism: Fusarium coffeatum. Proteins placed by automatic annotation (unreviewed entries).

Member: tetrahydrofolate synthase (EC 6.3.2.17). Genes: FIESC28_03639 (A0A366S296), FIESC28_03638 (A0A366S3W9)
  (6S)-5,6,7,8-tetrahydrofolyl-(gamma-L-Glu)(n) + L-glutamate + ATP = (6S)-5,6,7,8-tetrahydrofolyl-(gamma-L-Glu)(n+1) + ADP + phosphate + H(+) [RHEA:10580]
Other members. Genes: FIESC28_03359 (A0A366S5E6)

Pathway: tetrahydrofolylpolyglutamate biosynthesis (cofactor biosynthesis) in Fusarium coffeatum.
